Pathway: RNA degradation - Nocardioides baekrokdamisoli
KEGG pathway nbe03018
Organism: Nocardioides baekrokdamisoli (Prokaryotes > Bacteria > Actinomycetota > Nocardioides)
The steps and any description are KEGG's general ones. This genome's genes are matched to them by orthology.
Only part of this genome's gene assignments is listed here.
Class: Genetic Information Processing > Folding, sorting and degradation

Genes:
  ppk (Back2_14340): polyphosphate kinase [K00937; EC 2.7.4.1]
  pnp (Back2_25460): polyribonucleotide nucleotidyltransferase [K00962; EC 2.7.7.8]
  Back2_16880: CCA tRNA nucleotidyltransferase [K00970; EC 2.7.7.19]
  eno_1 (Back2_18410): enolase [K01689; EC 4.2.1.11]
  eno_2 (Back2_22720): enolase [K01689; EC 4.2.1.11]
  dnaK (Back2_15750): molecular chaperone DnaK [K04043]
  groL2 (Back2_12950): 60 kDa chaperonin 2 [K04077; EC 5.6.1.7]
  groL1 (Back2_23370): 60 kDa chaperonin 1 [K04077; EC 5.6.1.7]
  deaD (Back2_18920): ATP-dependent RNA helicase DeaD [K05592; EC 5.6.2.7]
  Back2_23770: hypothetical protein [K08300; EC 3.1.26.12]
  rnj (Back2_01190): ribonuclease J [K12574; EC 3.1.-.-]
  Back2_23830: polyphosphate kinase 2 [K22468; EC 2.7.4.34]
  Back2_29070: polyphosphate kinase [K22468; EC 2.7.4.34]
